Xylene degradation - Mesorhizobium onobrychidis
KEGG pathway moh00622
Organism: Mesorhizobium onobrychidis (Prokaryotes > Bacteria > Alphaproteobacteria > Mesorhizobium)
The steps and any description are KEGG's general ones. This genome's genes are matched to them by orthology.
Class: Metabolism > Xenobiotics biodegradation and metabolism

## Reactions
  4-Methylcatechol => 2-Hydroxy-5-methyl-cis,cis-muconic semialdehyde. 4-Methylcatechol + Oxygen <=> 2-Hydroxy-5-methyl-cis,cis-muconic semialdehyde (R05295, EC 1.13.11.2). Catalysed by catechol 2,3-dioxygenase: IHQ72_23385.
  2-Hydroxy-5-methyl-cis,cis-muconate <=> 2-Oxo-5-methyl-cis-muconate (R05389, EC 5.3.2.6). Catalysed by 4-oxalocrotonate tautomerase: IHQ72_04395, IHQ72_33430.
  2,3-Dihydroxytoluene => 2-Hydroxy-6-keto-2,4-heptadienoate. 2,3-Dihydroxytoluene + Oxygen <=> 2-Hydroxy-6-keto-2,4-heptadienoate (R04089, EC 1.13.11.2). Catalysed by catechol 2,3-dioxygenase: IHQ72_23385.
